Alanine, aspartate and glutamate metabolism - Candidatus Peribacter riflensis
KEGG pathway prf00250
Organism: Candidatus Peribacter riflensis (Prokaryotes > Bacteria > Bacteria incertae sedis > Peribacter)
Projected from a reference pathway through KEGG orthologs, so not all of it need apply to this organism.
Only part of this genome's gene assignments is listed here.
Class: Metabolism > Amino acid metabolism

[Reactions]
- L-Glutamine => D-Glucosamine 6-phosphate. L-Glutamine + D-Fructose 6-phosphate <=> L-Glutamate + D-Glucosamine 6-phosphate (R00768, EC 2.6.1.16). Catalysed by glutamine---fructose-6-phosphate transaminase (isomerizing): PeribacterA2_0436.
- L-Alanine => Pyruvate. L-Alanine + Glyoxylate <=> Pyruvate + Glycine (R00369, EC 2.6.1.44). Catalysed by alanine-glyoxylate transaminase / serine-glyoxylate transaminase / serine-pyruvate transaminase: PeribacterA2_1047.
- L-Asparagine => L-Aspartate. L-Asparagine + H2O <=> L-Aspartate + Ammonia (R00485, EC 3.5.1.1). Catalysed by L-asparaginase: PeribacterA2_0221.
- L-Aspartate => N6-(1,2-Dicarboxyethyl)-AMP. GTP + IMP + L-Aspartate <=> GDP + Orthophosphate + N6-(1,2-Dicarboxyethyl)-AMP (R01135, EC 6.3.4.4). Catalysed by adenylosuccinate synthase: PeribacterA2_0420.
